lipoate biosynthesis and incorporation I

Organism: Sphagnum fallax
Source: SfallaxCyc enzyme list, placed on PMN pathways by enzyme name (computationally predicted pathway/genome database)

Identifier: PWY0-501
Pathway class: Lipoate Biosynthesis and Salvage
Linked pathways: an octanoyl-[acp] -> palmitate biosynthesis II (bacteria and plants); an octanoyl-[acp] -> palmitate biosynthesis II (bacteria and plants)
Evidence in the reference record: experimental

Summary (from the reference record of this pathway):
In Arabidopsis, elements of the pathway for lipoate biosynthesis appear to be present in both chloroplasts and mitochondria [PMID 12062419]. Lipoate synthase is found in both of these organelles [PMID 9808738, 12062419]. There is also evidence that octanoyl-ACP is produced in spinach [PMID 1988450] and pea [PMID 10671542].

Reactions in order:
1. an octanoyl-[acp] + a [lipoyl-carrier protein]-L-lysine => a [lipoyl-carrier protein] N6-octanoyl-L-lysine + a soluble [acyl-carrier protein] + H+ (EC 2.3.1.181; RXN0-947)
   enzyme: octanoyl transferase, encoded by Sphfalx01G102100, Sphfalx17G030700, Sphfalx05G045900
2. 2 S-adenosyl-L-methionine + a [lipoyl-carrier protein] N6-octanoyl-L-lysine + an [Fe-S] cluster scaffold protein carrying a [4Fe-4S]+2 cluster + 6 H+ + 2 reduced ferredoxin [iron-sulfur] cluster => a [lipoyl-carrier protein]-N6-[(R)-dihydrolipoyl]-L-lysine + 2 5'-deoxyadenosine + 2 L-methionine + an [Fe-S] cluster scaffold protein + 2 S2- + 4 Fe2+ + 2 oxidized ferredoxin [iron-sulfur] cluster (EC 2.8.1.8; RXN0-949)
   enzyme: lipoyl synthase, encoded by Sphfalx07G082500, Sphfalx17G058200

Genes (5): Sphfalx01G102100, Sphfalx17G030700, Sphfalx05G045900, Sphfalx07G082500, Sphfalx17G058200
